A KEGG organism pathway
Organism: Mumia sp. ZJ1417 (Prokaryotes > Bacteria > Actinomycetota > Mumia)
Derived from the reference map by orthology, which does not show that the pathway is active here.

Genes
  H4N58_05250: ATP-dependent helicase [K03657; EC 5.6.2.4]
  H4N58_05265: ATP-dependent DNA helicase UvrD2 [K03657; EC 5.6.2.4]
  pcrA (H4N58_16070): DNA helicase PcrA [K03657; EC 5.6.2.4]
  H4N58_04650: exodeoxyribonuclease VII large subunit [K03601; EC 3.1.11.6]
  H4N58_04645: exodeoxyribonuclease VII small subunit [K03602; EC 3.1.11.6]
  H4N58_13630: single-stranded DNA-binding protein [K03111]
  H4N58_20110: single-stranded DNA-binding protein [K03111]
  dnaE (H4N58_07940): DNA polymerase III subunit alpha [K02337; EC 2.7.7.7]
  dnaN (H4N58_00010): DNA polymerase III subunit beta [K02338; EC 2.7.7.7]
  H4N58_01320: DNA polymerase III subunit gamma and tau [K02343; EC 2.7.7.7]
  holA (H4N58_06750): DNA polymerase III subunit delta [K02340; EC 2.7.7.7]
  H4N58_01785: DNA polymerase III subunit delta' [K02341; EC 2.7.7.7]
  H4N58_07585: DEDD exonuclease domain-containing protein [K02342; EC 2.7.7.7]
  H4N58_11750: 3'-5' exonuclease [K02342; EC 2.7.7.7]
  ligA (H4N58_13295): NAD-dependent DNA ligase LigA [K01972; EC 6.5.1.2]

The pathway described above: Mismatch repair - Mumia sp. ZJ1417
KEGG pathway muz03430
Class: Genetic Information Processing > Replication and repair
